Photobacterium_phosphoreum_S49_bc44_testmultiplegenomes (TheMEMOLab/SalmonMicrobialGenomeAtlas_SMGA): Lipopolysaccharide biosynthesis
Organism: Photobacterium phosphoreum
30 reactions and 21 genes.

- D-Arabinose 5-phosphate + H2O + Phosphoenolpyruvate <=> 3-Deoxy-D-manno-octulosonate 8-phosphate + phosphate in the cytosol. 3-deoxy-D-manno-octulosonic-acid 8-phosphate synthease, reversible, encoded by Photobacterium_phosphoreum_S49_bc44__testmultiplegenomes.RAST.CDS.2690 or Photobacterium_phosphoreum_S49_bc44__testmultiplegenomes.RAST.CDS.2801 or Photobacterium_phosphoreum_S49_bc44__testmultiplegenomes.RAST.CDS.2689.
- H2O + 3-Deoxy-D-manno-octulosonate 8-phosphate => 3-Deoxy-D-manno-2-octulosonate + phosphate in the cytosol. 3-deoxy-manno-octulosonate-8-phosphatase (EC 3.1.3.45), no gene assigned.
- CTP + 3-Deoxy-D-manno-2-octulosonate => CMP-3-deoxy-D-manno-octulosonate + Diphosphate in the cytosol. 3-deoxy-manno-octulosonate cytidylyltransferase (EC 2.7.7.38), encoded by Photobacterium_phosphoreum_S49_bc44__testmultiplegenomes.RAST.CDS.648.
- CMP-3-deoxy-D-manno-octulosonate + KDO-lipid IV(A) <=> CMP + H+ + KDO(2)-lipid IV(A) in the cytosol. 3-deoxy-D-manno-octulosonic acid transferase, encoded by Photobacterium_phosphoreum_S49_bc44__testmultiplegenomes.RAST.CDS.2092.
- Dodecanoyl-ACP (n-C12:0ACP) + KDO(2)-lipid IV(A) => acyl carrier protein + KDO(2)-lipid IV(A) with laurate in the cytosol. Endotoxin Synthesis (lauroyl transferase) (EC 2.3.1.241), encoded by Photobacterium_phosphoreum_S49_bc44__testmultiplegenomes.RAST.CDS.471 or Photobacterium_phosphoreum_S49_bc44__testmultiplegenomes.RAST.CDS.470 or Photobacterium_phosphoreum_S49_bc44__testmultiplegenomes.RAST.CDS.469.
- KDO(2)-lipid IV(A) with laurate + Myristoyl-ACP (n-C14:0ACP) => acyl carrier protein + KDO(2)-lipid (A) in the cytosol. Endotoxin Synthesis (myristoyl transferase) (EC 2.3.1.243), encoded by Photobacterium_phosphoreum_S49_bc44__testmultiplegenomes.RAST.CDS.2104.
- ADP-L-glycero-D-manno-heptose + KDO(2)-lipid (A) => ADP + H+ + heptosyl-kdo2-lipidA in the cytosol. heptosyltransferase I (LPS core synthesis) (EC 2.4), encoded by Photobacterium_phosphoreum_S49_bc44__testmultiplegenomes.RAST.CDS.2090.
- ADP-L-glycero-D-manno-heptose + heptosyl-kdo2-lipidA => ADP + H+ + heptosyl-heptosyl-kdo2-lipidA in the cytosol. heptosyltransferase II (LPS core synthesis) (EC 2), no gene assigned.
- ATP + heptosyl-heptosyl-kdo2-lipidA => ADP + H+ + phospho-heptosyl-heptosyl-kdo2-lipidA in the cytosol. LPS heptose kinase I (LPS core synthesis), no gene assigned.
- ADP-L-glycero-D-manno-heptose + phospho-heptosyl-heptosyl-kdo2-lipidA => ADP + H+ + heptosyl-phospho-heptosyl-heptosyl-kdo2-lipidA in the cytosol. heptosyltransferase III (LPS core synthesis), no gene assigned.
- ATP + heptosyl-phospho-heptosyl-heptosyl-kdo2-lipidA => ADP + H+ + phospho-heptosyl-phospho-heptosyl-heptosyl-kdo2-lipidA in the cytosol. LPS heptose kinase II (LPS core synthesis), no gene assigned.
- CMP-3-deoxy-D-manno-octulosonate + phospho-heptosyl-phospho-heptosyl-heptosyl-kdo2-lipidA => CMP + H+ + kdo-phospho-heptosyl-phospho-heptosyl-heptosyl-kdo2-lipidA in the cytosol. 3-deoxy-D-manno-octulosonic acid transferase III (LPS core biosynthesis), no gene assigned.
- dTDP-L-rhamnose + kdo-phospho-heptosyl-phospho-heptosyl-heptosyl-kdo2-lipidA => dTDP + H+ + inner core oligosaccharide lipid A (E coli) in the cytosol. rhamnosyltransferase I (LPS core biosynthesis), no gene assigned.
- inner core oligosaccharide lipid A (E coli) + UDPglucose => glucosyl-inner core oligosaccharide lipid A + H+ + UDP in the cytosol. glucosyltransferase I (LPS core synthesis), no gene assigned.
- glucosyl-inner core oligosaccharide lipid A + UDPglucose => galactosyl-glucosyl-inner core oligosaccharide lipid A + H+ + UDP in the cytosol. galactosyltransferase I (LPS core synthesis), no gene assigned.
- galactosyl-glucosyl-inner core oligosaccharide lipid A + UDPglucose => glucosyl-galactosyl-glucosyl-inner core oligosaccharide lipid A + H+ + UDP in the cytosol. glucosyltransferase II (LPS core synthesis), no gene assigned.
- glucosyl-galactosyl-glucosyl-inner core oligosaccharide lipid A + UDPglucose => glucosyl-glucosyl-galactosyl-glucosyl-inner core oligosaccharide lipid A + H+ + UDP in the cytosol. glucosyltransferase III (LPS core synthesis), no gene assigned.
- ADP-L-glycero-D-manno-heptose + glucosyl-glucosyl-galactosyl-glucosyl-inner core oligosaccharide lipid A => ADP + core oligosaccharide lipid A + H+ in the cytosol. heptosyltransferase IV (LPS core synthesis) (EC 2.4.1.56), no gene assigned.
- CMP-3-deoxy-D-manno-octulosonate + 2,3,23-Tetrakis(beta-hydroxymyristoyl)-D-glucosaminyl-1,6-beta-D-glucosamine 1,4-bisphosphate => CMP + H+ + KDO-lipid IV(A) in the cytosol. 3-deoxy-D-manno-octulosonic acid transferase (EC 2.4.99.12), encoded by Photobacterium_phosphoreum_S49_bc44__testmultiplegenomes.RAST.CDS.2092.
- Sedoheptulose 7-phosphate <=> D-Glycero-D-manno-heptose 7-phosphate in the cytosol. sedoheptulose 7-phosphate isomerase (reversible), encoded by Photobacterium_phosphoreum_S49_bc44__testmultiplegenomes.RAST.CDS.2631.
- ATP + D-Glycero-D-manno-heptose 7-phosphate => ADP + D-Glycero-D-manno-heptose 1,7-bisphosphate + H+ in the cytosol. D-glycero-D-manno-heptose 7-phosphate kinase, encoded by Photobacterium_phosphoreum_S49_bc44__testmultiplegenomes.RAST.CDS.1516 or Photobacterium_phosphoreum_S49_bc44__testmultiplegenomes.RAST.CDS.1516.
- D-Glycero-D-manno-heptose 1,7-bisphosphate + H2O => D-Glycero-D-manno-heptose 1-phosphate + phosphate in the cytosol. D-glycero-D-manno-heptose 1,7-bisphosphate phosphatase, encoded by Photobacterium_phosphoreum_S49_bc44__testmultiplegenomes.RAST.CDS.2617.
- ATP + D-Glycero-D-manno-heptose 1-phosphate + H+ => ADP-D-glycero-D-manno-heptose + Diphosphate in the cytosol. D-glycero-D-manno-hepose 1-phosphate adenyltransferase (EC 2.7.7.70), encoded by Photobacterium_phosphoreum_S49_bc44__testmultiplegenomes.RAST.CDS.1516 or Photobacterium_phosphoreum_S49_bc44__testmultiplegenomes.RAST.CDS.1516.
- ADP-D-glycero-D-manno-heptose => ADP-L-glycero-D-manno-heptose in the cytosol. ADP-D-glycero-D-manno-heptose epimerase (EC 5.1.3.20), no gene assigned.
- dTDP-4-dehydro-6-deoxy-L-mannose(2-) + H+ + NADPH <=> dTDP-L-rhamnose + NADP+ in the cytosol. dTDP-4-dehydrorhamnose reductase, reversible, encoded by Photobacterium_phosphoreum_S49_bc44__testmultiplegenomes.RAST.CDS.2823.
- H2O + UDP-3-O-(3-hydroxytetradecanoyl)-N-acetylglucosamine => Acetate + UDP-3-O-(3-hydroxytetradecanoyl)-D-glucosamine in the cytosol. UDP-3-O-acetylglucosamine deacetylase (EC 3.5.1.108), encoded by Photobacterium_phosphoreum_S49_bc44__testmultiplegenomes.RAST.CDS.2335 or Photobacterium_phosphoreum_S49_bc44__testmultiplegenomes.RAST.CDS.2334.
- (R)-3-Hydroxytetradecanoyl-[acyl-carrier protein] + UDP-3-O-(3-hydroxytetradecanoyl)-D-glucosamine => acyl carrier protein + H+ + UDP-2,3-bis(3-hydroxytetradecanoyl)glucosamine in the cytosol. UDP-3-O-(3-hydroxymyristoyl)glucosamine acyltransferase (EC 2.3.1.191), encoded by Photobacterium_phosphoreum_S49_bc44__testmultiplegenomes.RAST.CDS.2597.
- 2,3-Bis(3-hydroxytetradecanoyl)-beta-D-glucosaminyl 1-phosphate + UDP-2,3-bis(3-hydroxytetradecanoyl)glucosamine => H+ + Lipid A Disaccharide + UDP in the cytosol. Lipid A disaccaride synthase (EC 2.4.1.182), encoded by Photobacterium_phosphoreum_S49_bc44__testmultiplegenomes.RAST.CDS.2600.
- ATP + Lipid A Disaccharide => ADP + H+ + 2,3,23-Tetrakis(beta-hydroxymyristoyl)-D-glucosaminyl-1,6-beta-D-glucosamine 1,4-bisphosphate in the cytosol. Tetraacyldisaccharide 4kinase (EC 2.7.1.130), encoded by Photobacterium_phosphoreum_S49_bc44__testmultiplegenomes.RAST.CDS.651 or Photobacterium_phosphoreum_S49_bc44__testmultiplegenomes.RAST.CDS.650.
- H2O + UDP-2,3-bis(3-hydroxytetradecanoyl)glucosamine => 2 H+ + 2,3-Bis(3-hydroxytetradecanoyl)-beta-D-glucosaminyl 1-phosphate + UMP in the cytosol. UDP-sugar hydrolase (EC 3.6.1.54), encoded by Photobacterium_phosphoreum_S49_bc44__testmultiplegenomes.RAST.CDS.842.